# Base excision repair - Halobaculum sp. CBA1158
KEGG pathway hacb03410
Organism: Halobaculum sp. CBA1158 (Prokaryotes > Archaea > Methanobacteriota > Halobaculum)
Genes are placed on KEGG's reference pathway by orthology. The organism may not use every step.
Class: Genetic Information Processing > Replication and repair

Genes
  Hbl1158_08980: 8-oxoguanine DNA glycosylase [K03660; EC 3.2.2.-, 4.2.99.18]
  nth (Hbl1158_05685): endonuclease III [K10773; EC 3.2.2.-, 4.2.99.18]
  Hbl1158_15920: endonuclease III [K10773; EC 3.2.2.-, 4.2.99.18]
  Hbl1158_13280: A/G-specific adenine glycosylase [K03575; EC 3.2.2.31]
  Hbl1158_00705: DNA polymerase sliding clamp [K04802]
  fen (Hbl1158_09315): flap endonuclease-1 [K04799; EC 3.1.-.-]
  Hbl1158_09825: DNA-3-methyladenine glycosylase 2 family protein [K01247; EC 3.2.2.21]
  Hbl1158_02180: uracil-DNA glycosylase [K21929; EC 3.2.2.27]
  Hbl1158_04740: uracil-DNA glycosylase [K21929; EC 3.2.2.27]
  Hbl1158_09280: uracil-DNA glycosylase [K21929; EC 3.2.2.27]
  Hbl1158_03990: deoxyribonuclease IV [K01151; EC 3.1.21.2]
  Hbl1158_01285: DHH family phosphoesterase [K07462; EC 3.1.-.-]
  ligA (Hbl1158_01620): NAD-dependent DNA ligase LigA [K01972; EC 6.5.1.2]
